One subsystem of EMBL GEMs Glaciecola nitratireducens FR1064, a genome-scale metabolic model of Glaciecola nitratireducens FR1064: 205 reactions and 21 genes (part 1 of 2).
The model file names no subsystems; reactions are grouped by the subsystem or pathway that their identifiers have in BiGG, VMH, KEGG or MetaCyc, so a group may be only a fragment of its pathway.

reaction | equation | compartment | EC | gene rule | PMID
Acyl-(acyl carrier protein):phosphate acyltransferase (C12:0) | Dodecanoyl-ACP (n-C12:0ACP) + H+ + Phosphate => Acyl carrier protein + Dodecanoly-phosphate (n-C12:0) | cytosol | - | WP_014108715.1 and WP_014108719.1 | -
Acyl-phosphate:glycerol-3-phosphate acyltransferase (C12:0) | Dodecanoly-phosphate (n-C12:0) + Glycerol 3-phosphate => 1-dodecanoyl-sn-glycerol 3-phosphate + H+ + Phosphate | cytosol | - | WP_014109790.1 | -
1-tetradecanoyl-sn-glycerol 3-phosphate O-acyltransferase (n-C12:0) | 1-dodecanoyl-sn-glycerol 3-phosphate + Dodecanoyl-ACP (n-C12:0ACP) => Acyl carrier protein + 1,2-didodecanoyl-sn-glycerol 3-phosphate | cytosol | 2.3.1.51 | WP_041246294.1 | -
CDP-diacylglycerol synthetase (n-C12:0) | CTP + H+ + 1,2-didodecanoyl-sn-glycerol 3-phosphate => CDP-1,2-didodecanoylglycerol + Diphosphate | cytosol | 2.7.7.41 | WP_014109422.1 | -
Phosphatidylglycerol synthase (n-C12:0) | CDP-1,2-didodecanoylglycerol + Glycerol 3-phosphate => CMP + H+ + Phosphatidylglycerophosphate (didodecanoyl, n-C12:0) | cytosol | 2.7.8.5 | WP_014108786.1 | -
Phosphatidylglycerol phosphate phosphatase (n-C14:0) | H2O + Phosphatidylglycerophosphate (didodecanoyl, n-C12:0) => Phosphatidylglycerol (didodecanoyl, n-C12:0) + Phosphate | cytosol | 3.1.3.27 | WP_014108116.1 | -
Phosphatidylserine syntase (n-C12:0) | CDP-1,2-didodecanoylglycerol + L-Serine => CMP + H+ + Phosphatidylserine (didodecanoyl, n-C12:0) | cytosol | 2.7.8.8 | WP_014108137.1 | -
Phosphatidylserine decarboxylase (n-C12:0) | H+ + Phosphatidylserine (didodecanoyl, n-C12:0) => CO2 + Phosphatidylethanolamine (didodecanoyl, n-C12:0) | cytosol | 4.1.1.65 | WP_041246449.1 | -
Phosphatidate phosphatase (n-C12:0) | H2O + 1,2-didodecanoyl-sn-glycerol 3-phosphate => 1,2-Diacyl-sn-glycerol (didodecanoyl, n-C12:0) + Phosphate | cytosol | - | - | -
Diacylglycerol kinase (n-C12:0) | 1,2-Diacyl-sn-glycerol (didodecanoyl, n-C12:0) + ATP => ADP + H+ + 1,2-didodecanoyl-sn-glycerol 3-phosphate | cytosol | - | WP_014109594.1 | -
Acyl-(acyl carrier protein):phosphate acyltransferase (C14:0) | H+ + Myristoyl-ACP (n-C14:0ACP) + Phosphate => Acyl carrier protein + Tetradecanoyl-phosphate (n-C14:0) | cytosol | - | WP_014108715.1 and WP_014108719.1 | -
Acyl-phosphate:glycerol-3-phosphate acyltransferase (C14:0) | Glycerol 3-phosphate + Tetradecanoyl-phosphate (n-C14:0) => 1-tetradecanoyl-sn-glycerol 3-phosphate + H+ + Phosphate | cytosol | - | WP_014109790.1 | -
1-tetradecanoyl-sn-glycerol 3-phosphate O-acyltransferase (n-C14:0) | 1-tetradecanoyl-sn-glycerol 3-phosphate + Myristoyl-ACP (n-C14:0ACP) => Acyl carrier protein + 1,2-ditetradecanoyl-sn-glycerol 3-phosphate | cytosol | 2.3.1.51 | WP_041246294.1 | -
CDP-diacylglycerol synthetase (n-C14:0) | CTP + H+ + 1,2-ditetradecanoyl-sn-glycerol 3-phosphate => CDP-1,2-ditetradecanoylglycerol + Diphosphate | cytosol | 2.7.7.41 | WP_014109422.1 | -
Phosphatidylglycerol synthase (n-C14:0) | CDP-1,2-ditetradecanoylglycerol + Glycerol 3-phosphate => CMP + H+ + Phosphatidylglycerophosphate (ditetradecanoyl, n-C14:0) | cytosol | - | WP_014108786.1 | -
Phosphatidylglycerol phosphate phosphatase (n-C14:0) | H2O + Phosphatidylglycerophosphate (ditetradecanoyl, n-C14:0) => Phosphatidylglycerol (ditetradecanoyl, n-C14:0) + Phosphate | cytosol | - | WP_014108116.1 | -
Phosphatidylserine syntase (n-C14:0) | CDP-1,2-ditetradecanoylglycerol + L-Serine => CMP + H+ + Phosphatidylserine (ditetradecanoyl, n-C14:0) | cytosol | - | - | -
Phosphatidylserine decarboxylase (n-C14:0) | H+ + Phosphatidylserine (ditetradecanoyl, n-C14:0) => CO2 + Phosphatidylethanolamine (ditetradecanoyl, n-C14:0) | cytosol | - | WP_041246449.1 | -
Phosphatidate phosphatase (n-C14:0) | H2O + 1,2-ditetradecanoyl-sn-glycerol 3-phosphate => 1,2-Diacyl-sn-glycerol (ditetradecanoyl, n-C14:0) + Phosphate | cytosol | - | - | -
Diacylglycerol kinase (n-C14:0) | 1,2-Diacyl-sn-glycerol (ditetradecanoyl, n-C14:0) + ATP => ADP + H+ + 1,2-ditetradecanoyl-sn-glycerol 3-phosphate | cytosol | - | WP_014109594.1 | -
Acyl-(acyl carrier protein):phosphate acyltransferase (C14:1) | H+ + Phosphate + Cis-tetradec-7-enoyl-[acyl-carrier protein] (n-C14:1) => Acyl carrier protein + Tetradecanoyl-phosphate (n-C14:1) | cytosol | - | WP_014108715.1 and WP_014108719.1 | -
Acyl-phosphate:glycerol-3-phosphate acyltransferase (C14:1) | Glycerol 3-phosphate + Tetradecanoyl-phosphate (n-C14:1) => 1-tetradec-7-enoyl-sn-glycerol 3-phosphate + H+ + Phosphate | cytosol | - | WP_014109790.1 | -
1-tetradec-7-enoyl-sn-glycerol 3-phosphate O-acyltransferase (n-C14:1) | 1-tetradec-7-enoyl-sn-glycerol 3-phosphate + Cis-tetradec-7-enoyl-[acyl-carrier protein] (n-C14:1) => Acyl carrier protein + 1,2-ditetradec-7-enoyl-sn-glycerol 3-phosphate | cytosol | 2.3.1.51 | WP_041246294.1 | -
CDP-diacylglycerol synthetase (n-C14:1) | CTP + H+ + 1,2-ditetradec-7-enoyl-sn-glycerol 3-phosphate => CDP-1,2-ditetradec-7-enoylglycerol + Diphosphate | cytosol | 2.7.7.41 | WP_014109422.1 | -
Phosphatidylglycerol synthase (n-C14:1) | CDP-1,2-ditetradec-7-enoylglycerol + Glycerol 3-phosphate => CMP + H+ + Phosphatidylglycerophosphate (ditetradec-7-enoyl, n-C14:1) | cytosol | - | WP_014108786.1 | -
Phosphatidylglycerol phosphate phosphatase (n-C14:1) | H2O + Phosphatidylglycerophosphate (ditetradec-7-enoyl, n-C14:1) => Phosphatidylglycerol (ditetradec-7-enoyl, n-C14:1) + Phosphate | cytosol | - | WP_014108116.1 | -
Phosphatidylserine syntase (n-C14:1) | CDP-1,2-ditetradec-7-enoylglycerol + L-Serine => CMP + H+ + Phosphatidylserine (ditetradec-7-enoyl, n-C14:1) | cytosol | - | - | -
Phosphatidylserine decarboxylase (n-C14:1) | H+ + Phosphatidylserine (ditetradec-7-enoyl, n-C14:1) => CO2 + Phosphatidylethanolamine (ditetradec-7-enoyl, n-C14:1) | cytosol | - | WP_041246449.1 | -
Phosphatidate phosphatase (n-C14:1) | H2O + 1,2-ditetradec-7-enoyl-sn-glycerol 3-phosphate => 1,2-Diacyl-sn-glycerol (ditetradec-7-enoyl, n-C14:1) + Phosphate | cytosol | - | - | -
Diacylglycerol kinase (n-C14:1) | 1,2-Diacyl-sn-glycerol (ditetradec-7-enoyl, n-C14:1) + ATP => ADP + H+ + 1,2-ditetradec-7-enoyl-sn-glycerol 3-phosphate | cytosol | - | WP_014109594.1 | -
Acyl-(acyl carrier protein):phosphate acyltransferase (C16:0) | H+ + Palmitoyl-ACP (n-C16:0ACP) + Phosphate => Acyl carrier protein + Hexadecanoyl-phosphate (n-C16:0) | cytosol | - | WP_014108715.1 and WP_014108719.1 | -
Acyl-phosphate:glycerol-3-phosphate acyltransferase (C16:0) | Glycerol 3-phosphate + Hexadecanoyl-phosphate (n-C16:0) => 1-hexadecanoyl-sn-glycerol 3-phosphate + H+ + Phosphate | cytosol | - | WP_014109790.1 | -
1-hexadecanoyl-sn-glycerol 3-phosphate O-acyltransferase (n-C16:0) | 1-hexadecanoyl-sn-glycerol 3-phosphate + Palmitoyl-ACP (n-C16:0ACP) => Acyl carrier protein + 1,2-dihexadecanoyl-sn-glycerol 3-phosphate | cytosol | 2.3.1.51 | WP_041246294.1 | -
CDP-diacylglycerol synthetase (n-C16:0) | CTP + H+ + 1,2-dihexadecanoyl-sn-glycerol 3-phosphate => CDP-1,2-dihexadecanoylglycerol + Diphosphate | cytosol | 2.7.7.41 | WP_014109422.1 | -
CDPPT160 | CDP-1,2-dihexadecanoylglycerol + Myo-Inositol => CMP + H+ + Phosphatidyl 1D myo inositol | cytosol | - | - | -
Phosphatidylglycerol synthase (n-C16:0) | CDP-1,2-dihexadecanoylglycerol + Glycerol 3-phosphate => CMP + H+ + Phosphatidylglycerophosphate (dihexadecanoyl, n-C16:0) | cytosol | 2.7.8.5 | WP_014108786.1 | -
Phosphatidylglycerol phosphate phosphatase (n-C16:0) | H2O + Phosphatidylglycerophosphate (dihexadecanoyl, n-C16:0) => Phosphatidylglycerol (dihexadecanoyl, n-C16:0) + Phosphate | cytosol | 3.1.3.27 | WP_014108116.1 | -
Phosphatidylserine syntase (n-C16:0) | CDP-1,2-dihexadecanoylglycerol + L-Serine => CMP + H+ + Phosphatidylserine (dihexadecanoyl, n-C16:0) | cytosol | 2.7.8.8 | WP_014108137.1 | -
Phosphatidylserine decarboxylase (n-C16:0) | H+ + Phosphatidylserine (dihexadecanoyl, n-C16:0) => CO2 + Phosphatidylethanolamine (dihexadecanoyl, n-C16:0) | cytosol | 4.1.1.65 | WP_041246449.1 | -
Acyl-(acyl carrier protein):phosphate acyltransferase (C16:1) | H+ + Cis-hexadec-9-enoyl-[acyl-carrier protein] (n-C16:1) + Phosphate => Acyl carrier protein + Hexadecanoyl-phosphate (n-C16:1) | cytosol | - | WP_014108715.1 and WP_014108719.1 | -
Acyl-phosphate:glycerol-3-phosphate acyltransferase (C16:1) | Glycerol 3-phosphate + Hexadecanoyl-phosphate (n-C16:1) => 1-hexadec-9-enoyl-sn-glycerol 3-phosphate + H+ + Phosphate | cytosol | - | WP_014109790.1 | -
1-hexadec-7-enoyl-sn-glycerol 3-phosphate O-acyltransferase (n-C16:1) | 1-hexadec-9-enoyl-sn-glycerol 3-phosphate + Cis-hexadec-9-enoyl-[acyl-carrier protein] (n-C16:1) => Acyl carrier protein + 1,2-dihexadec-9-enoyl-sn-glycerol 3-phosphate | cytosol | 2.3.1.51 | WP_041246294.1 | -
CDP-diacylglycerol synthetase (n-C16:1) | CTP + H+ + 1,2-dihexadec-9-enoyl-sn-glycerol 3-phosphate => CDP-1,2-dihexadec-9-enoylglycerol + Diphosphate | cytosol | 2.7.7.41 | WP_014109422.1 | -
Phosphatidylglycerol synthase (n-C16:1) | CDP-1,2-dihexadec-9-enoylglycerol + Glycerol 3-phosphate => CMP + H+ + Phosphatidylglycerophosphate (dihexadec-9-enoyl, n-C16:1) | cytosol | 2.7.8.5 | WP_014108786.1 | -
Phosphatidylglycerol phosphate phosphatase (n-C16:1) | H2O + Phosphatidylglycerophosphate (dihexadec-9-enoyl, n-C16:1) => Phosphatidylglycerol (dihexadec-9-enoyl, n-C16:1) + Phosphate | cytosol | 3.1.3.27 | WP_014108116.1 | -
Phosphatidylserine syntase (n-C16:1) | CDP-1,2-dihexadec-9-enoylglycerol + L-Serine => CMP + H+ + Phosphatidylserine (dihexadec-9-enoyl, n-C16:1) | cytosol | 2.7.8.8 | WP_014108137.1 | -
Phosphatidylserine decarboxylase (n-C16:1) | H+ + Phosphatidylserine (dihexadec-9-enoyl, n-C16:1) => CO2 + Phosphatidylethanolamine (dihexadec-9enoyl, n-C16:1) | cytosol | 4.1.1.65 | WP_041246449.1 | -
Acyl-(acyl carrier protein):phosphate acyltransferase (C18:0) | H+ + Octadecanoyl-ACP (n-C18:0ACP) + Phosphate => Acyl carrier protein + Octadecanoyl-phosphate (n-C18:0) | cytosol | - | WP_014108715.1 and WP_014108719.1 | -
Acyl-phosphate:glycerol-3-phosphate acyltransferase (C18:0) | Glycerol 3-phosphate + Octadecanoyl-phosphate (n-C18:0) => 1-octadecanoyl-sn-glycerol 3-phosphate + H+ + Phosphate | cytosol | - | WP_014109790.1 | -
1-octadecanoyl-sn-glycerol 3-phosphate O-acyltransferase (n-C18:0) | 1-octadecanoyl-sn-glycerol 3-phosphate + Octadecanoyl-ACP (n-C18:0ACP) => Acyl carrier protein + 1,2-dioctadecanoyl-sn-glycerol 3-phosphate | cytosol | 2.3.1.51 | WP_041246294.1 | -
CDP-diacylglycerol synthetase (n-C18:0) | CTP + H+ + 1,2-dioctadecanoyl-sn-glycerol 3-phosphate => CDP-1,2-dioctadecanoylglycerol + Diphosphate | cytosol | 2.7.7.41 | WP_014109422.1 | -
Phosphatidylglycerol synthase (n-C18:0) | CDP-1,2-dioctadecanoylglycerol + Glycerol 3-phosphate => CMP + H+ + Phosphatidylglycerophosphate (dioctadecanoyl, n-C18:0) | cytosol | 2.7.8.5 | WP_014108786.1 | -
Phosphatidylglycerol phosphate phosphatase (n-C18:0) | H2O + Phosphatidylglycerophosphate (dioctadecanoyl, n-C18:0) => Phosphatidylglycerol (dioctadecanoyl, n-C18:0) + Phosphate | cytosol | 3.1.3.27 | WP_014108116.1 | -
Phosphatidylserine syntase (n-C18:0) | CDP-1,2-dioctadecanoylglycerol + L-Serine => CMP + H+ + Phosphatidylserine (dioctadecanoyl, n-C18:0) | cytosol | 2.7.8.8 | WP_014108137.1 | -
Phosphatidylserine decarboxylase (n-C18:0) | H+ + Phosphatidylserine (dioctadecanoyl, n-C18:0) => CO2 + Phosphatidylethanolamine (dioctadecanoyl, n-C18:0) | cytosol | 4.1.1.65 | WP_041246449.1 | -
Phosphatidate phosphatase (n-C18:0) | H2O + 1,2-dioctadecanoyl-sn-glycerol 3-phosphate => 1,2-Diacyl-sn-glycerol (dioctadecanoyl, n-C18:0) + Phosphate | cytosol | - | - | -
Diacylglycerol kinase (n-C18:0) | 1,2-Diacyl-sn-glycerol (dioctadecanoyl, n-C18:0) + ATP => ADP + H+ + 1,2-dioctadecanoyl-sn-glycerol 3-phosphate | cytosol | - | WP_014109594.1 | -
Acyl-(acyl carrier protein):phosphate acyltransferase (C18:1) | H+ + Cis-octadec-11-enoyl-[acyl-carrier protein] (n-C18:1) + Phosphate => Acyl carrier protein + Octadecanoyl-phosphate (n-C18:1) | cytosol | - | WP_014108715.1 and WP_014108719.1 | -
Acyl-phosphate:glycerol-3-phosphate acyltransferase (C18:1) | Glycerol 3-phosphate + Octadecanoyl-phosphate (n-C18:1) => 1-octadec-11-enoyl-sn-glycerol 3-phosphate + H+ + Phosphate | cytosol | - | WP_014109790.1 | -
1-octadec-7-enoyl-sn-glycerol 3-phosphate O-acyltransferase (n-C18:1) | 1-octadec-11-enoyl-sn-glycerol 3-phosphate + Cis-octadec-11-enoyl-[acyl-carrier protein] (n-C18:1) => Acyl carrier protein + 1,2-dioctadec-11-enoyl-sn-glycerol 3-phosphate | cytosol | 2.3.1.51 | WP_041246294.1 | -
CDP-diacylglycerol synthetase (n-C18:1) | CTP + H+ + 1,2-dioctadec-11-enoyl-sn-glycerol 3-phosphate => CDP-1,2-dioctadec-11-enoylglycerol + Diphosphate | cytosol | 2.7.7.41 | WP_014109422.1 | -
Phosphatidylglycerol synthase (n-C18:1) | CDP-1,2-dioctadec-11-enoylglycerol + Glycerol 3-phosphate => CMP + H+ + Phosphatidylglycerophosphate (dioctadec-11-enoyl, n-C18:1) | cytosol | 2.7.8.5 | WP_014108786.1 | -
Phosphatidylglycerol phosphate phosphatase (n-C18:1) | H2O + Phosphatidylglycerophosphate (dioctadec-11-enoyl, n-C18:1) => Phosphatidylglycerol (dioctadec-11-enoyl, n-C18:1) + Phosphate | cytosol | 3.1.3.27 | WP_014108116.1 | -
Phosphatidylserine syntase (n-C18:1) | CDP-1,2-dioctadec-11-enoylglycerol + L-Serine => CMP + H+ + Phosphatidylserine (dioctadec-11-enoyl, n-C18:1) | cytosol | 2.7.8.8 | WP_014108137.1 | -
Phosphatidylserine decarboxylase (n-C18:1) | H+ + Phosphatidylserine (dioctadec-11-enoyl, n-C18:1) => CO2 + Phosphatidylethanolamine (dioctadec-11-enoyl, n-C18:1) | cytosol | 4.1.1.65 | WP_041246449.1 | -
Diacylglycerol kinase (n-C16:0) | 1,2-Diacyl-sn-glycerol (dihexadecanoyl, n-C16:0) + ATP => ADP + H+ + 1,2-dihexadecanoyl-sn-glycerol 3-phosphate | cytosol | 2.7.1.107 | WP_014109594.1 | -
Diacylglycerol kinase (n-C18:1) | 1,2-Diacyl-sn-glycerol (dioctadec-11-enoyl, n-C18:1) + ATP => ADP + H+ + 1,2-dioctadec-11-enoyl-sn-glycerol 3-phosphate | cytosol | - | WP_014109594.1 | -
Glycerophosphodiester phosphodiesterase (Glycerophosphocholine) | Sn-Glycero-3-phosphocholine + H2O => Choline + Glycerol 3-phosphate + H+ | cytosol | 3.1.4.46 | WP_014108957.1 or WP_014109239.1 or WP_014109944.1 | -
Glycerol-3-phosphate acyltransferase (C12:0) | Dodecanoyl-ACP (n-C12:0ACP) + Glycerol 3-phosphate => 1-dodecanoyl-sn-glycerol 3-phosphate + Acyl carrier protein | cytosol | 2.3.1.15 | WP_041247002.1 or (WP_014108719.1 and WP_041247002.1) | -
Glycerol-3-phosphate acyltransferase (C14:0) | Glycerol 3-phosphate + Myristoyl-ACP (n-C14:0ACP) => 1-tetradecanoyl-sn-glycerol 3-phosphate + Acyl carrier protein | cytosol | 2.3.1.15 | WP_041247002.1 or (WP_014108719.1 and WP_041247002.1) | -
Glycerol-3-phosphate acyltransferase (C14:1) | Glycerol 3-phosphate + Cis-tetradec-7-enoyl-[acyl-carrier protein] (n-C14:1) => 1-tetradec-7-enoyl-sn-glycerol 3-phosphate + Acyl carrier protein | cytosol | 2.3.1.15 | WP_041247002.1 or (WP_014108719.1 and WP_041247002.1) | -
Glycerol-3-phosphate acyltransferase (C16:0) | Glycerol 3-phosphate + Palmitoyl-ACP (n-C16:0ACP) => 1-hexadecanoyl-sn-glycerol 3-phosphate + Acyl carrier protein | cytosol | 2.3.1.15 | WP_041247002.1 or (WP_014108719.1 and WP_041247002.1) | -
Glycerol-3-phosphate acyltransferase (C16:1) | Glycerol 3-phosphate + Cis-hexadec-9-enoyl-[acyl-carrier protein] (n-C16:1) => 1-hexadec-9-enoyl-sn-glycerol 3-phosphate + Acyl carrier protein | cytosol | 2.3.1.15 | WP_041247002.1 or (WP_014108719.1 and WP_041247002.1) | -
Glycerol-3-phosphate acyltransferase (C18:0) | Glycerol 3-phosphate + Octadecanoyl-ACP (n-C18:0ACP) => 1-octadecanoyl-sn-glycerol 3-phosphate + Acyl carrier protein | cytosol | 2.3.1.15 | WP_041247002.1 or (WP_014108719.1 and WP_041247002.1) | -
Glycerol-3-phosphate acyltransferase (C18:1) | Glycerol 3-phosphate + Cis-octadec-11-enoyl-[acyl-carrier protein] (n-C18:1) => 1-octadec-11-enoyl-sn-glycerol 3-phosphate + Acyl carrier protein | cytosol | 2.3.1.15 | WP_041247002.1 or (WP_014108719.1 and WP_041247002.1) | -
Glycerol-3-phosphate dehydrogenase (NAD) | Glycerol 3-phosphate + NAD+ <=> Dihydroxyacetone phosphate + H+ + NADH | cytosol | 1.1.1.94 | WP_014108358.1 | -
Glycerol-3-phosphate dehydrogenase (NADP) | Dihydroxyacetone phosphate + H+ + NADPH => Glycerol 3-phosphate + NADP+ | cytosol | 1.1.1.94 | WP_014107526.1 | -
Glycerophosphodiester phosphodiesterase (Glycerophosphocholine) | Sn-Glycero-3-phosphocholine + H2O => Choline + Glycerol 3-phosphate + H+ | periplasm | 3.1.4.46 | WP_014109239.1 | -
Glycerophosphodiester phosphodiesterase (Glycerophosphoserine) | Glycerophosphoserine + H2O => Glycerol 3-phosphate + H+ + L-Serine | cytosol | 3.1.4.46 | WP_014109239.1 or WP_014109944.1 | -
Glycerophosphodiester phosphodiesterase (Glycerophosphoserine) | Glycerophosphoserine + H2O => Glycerol 3-phosphate + H+ + L-Serine | periplasm | 3.1.4.46 | WP_014109239.1 | -
Glycerophosphodiester phosphodiesterase (Glycerophosphoinositol) | Sn-Glycero-3-phospho-1-inositol + H2O => Glycerol 3-phosphate + H+ + Myo-Inositol | cytosol | 3.1.4.44 | WP_014109239.1 or WP_014109944.1 | -
Glycerophosphodiester phosphodiesterase (Glycerophosphoinositol) | Sn-Glycero-3-phospho-1-inositol + H2O => Glycerol 3-phosphate + H+ + Myo-Inositol | periplasm | 3.1.4.44 | WP_014109239.1 | -
Lysophospholipase L2 (2-acylglycerophosphotidate, n-C12:0) | 2-dodecanoyl-sn-glycerol 3-phosphate + H2O => Dodecanoate (n-C12:0) + Glycerol 3-phosphate + 2 H+ | cytosol | 3.1.1.5 | WP_014107521.1 | -
2-acyl-glycerophospho-ethanolamine acyltransferase (n-C12:0) | 2-Acyl-sn-glycero-3-phosphoethanolamine (n-C12:0) + ATP + Dodecanoate (n-C12:0) => AMP + Phosphatidylethanolamine (didodecanoyl, n-C12:0) + Diphosphate | cytosol | - | WP_014109587.1 | -
2-acyl-glycerophospho-glycerol acyltransferase (n-C12:0) | 2-Acyl-sn-glycero-3-phosphoglycerol (n-C12:0) + ATP + Dodecanoate (n-C12:0) => AMP + Phosphatidylglycerol (didodecanoyl, n-C12:0) + Diphosphate | cytosol | - | WP_014109587.1 | -
Lysophospholipase L2 (2-acylglycerophosphotidate, n-C14:0) | 2-tetradecanoyl-sn-glycerol 3-phosphate + H2O => Glycerol 3-phosphate + 2 H+ + Tetradecanoate (n-C14:0) | cytosol | 3.1.1.5 | WP_014107521.1 | -
2-acyl-glycerophospho-ethanolamine acyltransferase (n-C14:0) | 2-Acyl-sn-glycero-3-phosphoethanolamine (n-C14:0) + ATP + Tetradecanoate (n-C14:0) => AMP + Phosphatidylethanolamine (ditetradecanoyl, n-C14:0) + Diphosphate | cytosol | - | WP_014109587.1 | -
2-acyl-glycerophospho-glycerol acyltransferase (n-C14:0) | 2-Acyl-sn-glycero-3-phosphoglycerol (n-C14:0) + ATP + Tetradecanoate (n-C14:0) => AMP + Phosphatidylglycerol (ditetradecanoyl, n-C14:0) + Diphosphate | cytosol | - | WP_014109587.1 | -
Lysophospholipase L2 (2-acylglycerophosphotidate, n-C14:1) | 2-tetradec-7-enoyl-sn-glycerol 3-phosphate + H2O => Glycerol 3-phosphate + 2 H+ + Tetradecenoate (n-C14:1) | cytosol | 3.1.1.5 | WP_014107521.1 | -
2-acyl-glycerophospho-ethanolamine acyltransferase (n-C14:1) | 2-Acyl-sn-glycero-3-phosphoethanolamine (n-C14:1) + ATP + Tetradecenoate (n-C14:1) => AMP + Phosphatidylethanolamine (ditetradec-7-enoyl, n-C14:1) + Diphosphate | cytosol | - | WP_014109587.1 | -
2-acyl-glycerophospho-glycerol acyltransferase (n-C14:1) | 2-Acyl-sn-glycero-3-phosphoglycerol (n-C14:1) + ATP + Tetradecenoate (n-C14:1) => AMP + Phosphatidylglycerol (ditetradec-7-enoyl, n-C14:1) + Diphosphate | cytosol | - | WP_014109587.1 | -
Lysophospholipase L2 (2-acylglycerophosphotidate, n-C16:0) | 2-hexadecanoyl-sn-glycerol 3-phosphate + H2O => Glycerol 3-phosphate + 2 H+ + Hexadecanoate (n-C16:0) | cytosol | 3.1.1.5 | WP_014107521.1 | -
2-acyl-glycerophospho-ethanolamine acyltransferase (n-C16:0) | 2-Acyl-sn-glycero-3-phosphoethanolamine (n-C16:0) + ATP + Hexadecanoate (n-C16:0) => AMP + Phosphatidylethanolamine (dihexadecanoyl, n-C16:0) + Diphosphate | cytosol | 2.3.1.40 | WP_014109587.1 | -
2-acyl-glycerophospho-glycerol acyltransferase (n-C16:0) | 2-Acyl-sn-glycero-3-phosphoglycerol (n-C16:0) + ATP + Hexadecanoate (n-C16:0) => AMP + Phosphatidylglycerol (dihexadecanoyl, n-C16:0) + Diphosphate | cytosol | - | WP_014109587.1 | -
Lysophospholipase L2 (2-acylglycerophosphotidate, n-C16:1) | 2-hexadec-9-enoyl-sn-glycerol 3-phosphate + H2O => Glycerol 3-phosphate + 2 H+ + Hexadecenoate (n-C16:1) | cytosol | - | WP_014107521.1 | -
2-acyl-glycerophospho-ethanolamine acyltransferase (n-C16:1) | 2-Acyl-sn-glycero-3-phosphoethanolamine (n-C16:1) + ATP + Hexadecenoate (n-C16:1) => AMP + Phosphatidylethanolamine (dihexadec-9enoyl, n-C16:1) + Diphosphate | cytosol | - | WP_014109587.1 | -
2-acyl-glycerophospho-glycerol acyltransferase (n-C16:1) | 2-Acyl-sn-glycero-3-phosphoglycerol (n-C16:1) + ATP + Hexadecenoate (n-C16:1) => AMP + Phosphatidylglycerol (dihexadec-9-enoyl, n-C16:1) + Diphosphate | cytosol | - | WP_014109587.1 | -
Lysophospholipase L2 (2-acylglycerophosphotidate, n-C18:0) | 2-octadecanoyl-sn-glycerol 3-phosphate + H2O => Glycerol 3-phosphate + 2 H+ + Octadecanoate (n-C18:0) | cytosol | 3.1.1.5 | WP_014107521.1 | -
2-acyl-glycerophospho-ethanolamine acyltransferase (n-C18:0) | 2-Acyl-sn-glycero-3-phosphoethanolamine (n-C18:0) + ATP + Octadecanoate (n-C18:0) => AMP + Phosphatidylethanolamine (dioctadecanoyl, n-C18:0) + Diphosphate | cytosol | 2.3.1.40 | WP_014109587.1 | -
2-acyl-glycerophospho-glycerol acyltransferase (n-C18:0) | 2-Acyl-sn-glycero-3-phosphoglycerol (n-C18:0) + ATP + Octadecanoate (n-C18:0) => AMP + Phosphatidylglycerol (dioctadecanoyl, n-C18:0) + Diphosphate | cytosol | - | WP_014109587.1 | -
Lysophospholipase L2 (2-acylglycerophosphotidate, n-C18:1) | 2-octadec-11-enoyl-sn-glycerol 3-phosphate + H2O => Glycerol 3-phosphate + 2 H+ + Octadecenoate (n-C18:1) | cytosol | - | WP_014107521.1 | -
2-acyl-glycerophospho-ethanolamine acyltransferase (n-C18:1) | 2-Acyl-sn-glycero-3-phosphoethanolamine (n-C18:1) + ATP + Octadecenoate (n-C18:1) => AMP + Phosphatidylethanolamine (dioctadec-11-enoyl, n-C18:1) + Diphosphate | cytosol | - | WP_014109587.1 | -
2-acyl-glycerophospho-glycerol acyltransferase (n-C18:1) | 2-Acyl-sn-glycero-3-phosphoglycerol (n-C18:1) + ATP + Octadecenoate (n-C18:1) => AMP + Phosphatidylglycerol (dioctadec-11-enoyl, n-C18:1) + Diphosphate | cytosol | - | WP_014109587.1 | -
Lysophospholipase L2 (2-acylglycerophosphoethanolamine, n-C12:0) | 2-Acyl-sn-glycero-3-phosphoethanolamine (n-C12:0) + H2O => Dodecanoate (n-C12:0) + Sn-Glycero-3-phosphoethanolamine + H+ | cytosol | - | WP_014107521.1 | -
Glycerophosphodiester phosphodiesterase (Glycerophosphoethanolamine) | Sn-Glycero-3-phosphoethanolamine + H2O => Ethanolamine + Glycerol 3-phosphate + H+ | cytosol | 3.1.4.46 | WP_014109239.1 or WP_014109944.1 | -

Subsystem: Glycerophospholipid metabolism